Pathway: Pentose phosphate pathway - Ichthyobacterium seriolicida
KEGG pathway ise00030
Organism: Ichthyobacterium seriolicida (Prokaryotes > Bacteria > Bacteroidota > Ichthyobacterium)
Derived from the reference map by orthology, which does not show that the pathway is active here.
Class: Metabolism > Carbohydrate metabolism

The pentose phosphate pathway is a process of glucose turnover that produces NADPH as reducing equivalents and pentoses as essential parts of nucleotides. There are two different phases in the pathway. One is irreversible oxidative phase in which glucose-6P is converted to ribulose-5P by oxidative decarboxylation, and NADPH is generated. The other is reversible non-oxidative phase in which phosphorylated sugars are interconverted to generate xylulose-5P, ribulose-5P, and ribose-5P. Phosphoribosyl pyrophosphate (PRPP) formed from ribose-5P is an activated compound used in the biosynthesis of histidine and purine/pyrimidine nucleotides. This pathway map also shows the Entner-Doudoroff pathway where 6-P-gluconate is dehydrated and then cleaved into pyruvate and glyceraldehyde-3P.

Pentose phosphate pathway, non-oxidative phase, fructose-6P => ribose-5P (module M00007, complete in this genome)
1. D-Fructose 6-phosphate + D-Glyceraldehyde 3-phosphate <=> D-Erythrose 4-phosphate + D-Xylulose 5-phosphate (R01067, EC 2.2.1.1). Catalysed by transketolase: JBKA6_1144, JBKA6_1145.
2. D-Erythrose 4-phosphate + D-Fructose 6-phosphate <=> Sedoheptulose 7-phosphate + D-Glyceraldehyde 3-phosphate. Sedoheptulose 7-phosphate + D-Glyceraldehyde 3-phosphate <=> D-Erythrose 4-phosphate + D-Fructose 6-phosphate (R08575, EC 2.2.1.2). Catalysed by transaldolase: JBKA6_1016.
3. Sedoheptulose 7-phosphate + D-Glyceraldehyde 3-phosphate <=> D-Ribose 5-phosphate + D-Xylulose 5-phosphate (R01641, EC 2.2.1.1). Catalysed by transketolase: JBKA6_1144, JBKA6_1145.
4. D-Xylulose 5-phosphate <=> D-Ribulose 5-phosphate. D-Ribulose 5-phosphate <=> D-Xylulose 5-phosphate (R01529, EC 5.1.3.1). Catalysed by ribulose-phosphate 3-epimerase: JBKA6_0458.
5. D-Ribulose 5-phosphate <=> D-Ribose 5-phosphate. D-Ribose 5-phosphate <=> D-Ribulose 5-phosphate (R01056, EC 5.3.1.6). Catalysed by ribose 5-phosphate isomerase B: JBKA6_0095.

Pentose phosphate pathway (Pentose phosphate cycle) (module M00004, partly present)
1. beta-D-Glucose 6-phosphate => D-Glucono-1,5-lactone 6-phosphate. Reaction R02736 or R10907. No gene is listed for this step.
2. D-Glucono-1,5-lactone 6-phosphate => 6-Phospho-D-gluconate. Reaction R02035. No gene is listed for this step.
3. 6-Phospho-D-gluconate => D-Ribulose 5-phosphate. Reaction R01528 or R10221. No gene is listed for this step.
4. D-Ribulose 5-phosphate <=> D-Xylulose 5-phosphate. Reaction R01529 (JBKA6_0458), as in step 4 of module M00007.
5. From the product of step 3: D-Ribulose 5-phosphate <=> D-Ribose 5-phosphate. Reaction R01056 (JBKA6_0095), as in step 5 of module M00007.
6. D-Ribose 5-phosphate + D-Xylulose 5-phosphate <=> Sedoheptulose 7-phosphate + D-Glyceraldehyde 3-phosphate. Reaction R01641 (JBKA6_1144, JBKA6_1145), as in step 3 of module M00007.
7. Sedoheptulose 7-phosphate + D-Glyceraldehyde 3-phosphate <=> D-Erythrose 4-phosphate + D-Fructose 6-phosphate. Reaction R08575 (JBKA6_1016), as in step 2 of module M00007.
8. D-Erythrose 4-phosphate + D-Xylulose 5-phosphate <=> D-Fructose 6-phosphate + D-Glyceraldehyde 3-phosphate. Reaction R01067 (JBKA6_1144, JBKA6_1145), as in step 1 of module M00007.
9. D-Fructose 6-phosphate <=> alpha-D-Glucose 6-phosphate. alpha-D-Glucose 6-phosphate <=> D-Fructose 6-phosphate (R13199, EC 5.3.1.9). Catalysed by glucose-6-phosphate isomerase: JBKA6_0597.
10. alpha-D-Glucose 6-phosphate <=> beta-D-Glucose 6-phosphate (R02739, EC 5.3.1.9). Catalysed by glucose-6-phosphate isomerase: JBKA6_0597.

Further reactions
D-Fructose 1,6-bisphosphate <=> D-Glyceraldehyde 3-phosphate. D-Fructose 1,6-bisphosphate <=> Glycerone phosphate + D-Glyceraldehyde 3-phosphate (R01068, EC 4.1.2.13). Catalysed by fructose-bisphosphate aldolase, class II: JBKA6_0873.
D-Ribose 5-phosphate <=> 5-Phospho-alpha-D-ribose 1-diphosphate. ATP + D-Ribose 5-phosphate <=> AMP + 5-Phospho-alpha-D-ribose 1-diphosphate (R01049, EC 2.7.6.1). Catalysed by ribose-phosphate pyrophosphokinase: JBKA6_0989.
D-Fructose 1,6-bisphosphate => D-Fructose 6-phosphate. D-Fructose 1,6-bisphosphate + H2O <=> D-Fructose 6-phosphate + Orthophosphate (R00762, EC 3.1.3.11). Catalysed by fructose-1,6-bisphosphatase I: JBKA6_0410.
alpha-D-Glucose 6-phosphate <=> beta-D-Fructose 6-phosphate (R02740, EC 5.3.1.9). Catalysed by glucose-6-phosphate isomerase: JBKA6_0597.
alpha-D-Ribose 1-phosphate <=> D-Ribose 5-phosphate (R01057, EC 5.4.2.2). Catalysed by phosphoglucomutase: JBKA6_0544.

Compounds on the reference map, across all species
Pyruvate; D-Glucose; D-Fructose 6-phosphate; D-Ribose 5-phosphate; D-Glyceraldehyde 3-phosphate; 5-Phospho-alpha-D-ribose 1-diphosphate; D-Ribose; 3-Phospho-D-glycerate; D-Glucono-1,5-lactone; D-Ribulose 5-phosphate; 2-Dehydro-3-deoxy-D-gluconate; beta-D-Glucose; D-Xylulose 5-phosphate; D-Gluconic acid; D-Glycerate; D-Erythrose 4-phosphate; 6-Phospho-D-gluconate; D-Fructose 1,6-bisphosphate; D-Glyceraldehyde; alpha-D-Ribose 1-phosphate; 2-Phospho-D-glycerate; alpha-D-Glucose 6-phosphate; 2-Deoxy-D-ribose 1-phosphate; 2-Deoxy-D-ribose 5-phosphate; D-Ribose 1,5-bisphosphate; beta-D-Glucose 6-phosphate; D-Ribulose 1,5-bisphosphate; 6-Phospho-2-dehydro-D-gluconate; D-Glucono-1,5-lactone 6-phosphate; Deoxyribose; Sedoheptulose; 2-Amino-2-deoxy-D-gluconate; 2-Dehydro-3-deoxy-6-phospho-D-gluconate; Sedoheptulose 7-phosphate; D-arabino-Hex-3-ulose 6-phosphate; 2-Keto-D-gluconic acid; D-Glucosaminate-6-phosphate

Modules complete in this genome
PRPP biosynthesis, ribose-5P => PRPP (M00005)
Pentose phosphate pathway, non-oxidative phase, fructose-6P => ribose-5P (M00007)

Related pathways
Glycolysis / Gluconeogenesis; Pentose and glucuronate interconversions; Galactose metabolism; Purine metabolism; Pyrimidine metabolism; Glyoxylate and dicarboxylate metabolism; Vitamin B6 metabolism
